Organism: Roseovarius azorensis. Proteins placed by automatic annotation (unreviewed entries).

Member: molybdopterin synthase (EC 2.8.1.12). Genes: SAMN05443999_102255 (A0A1H7JVT5)
  2 [molybdopterin-synthase sulfur-carrier protein]-C-terminal-Gly-aminoethanethioate + cyclic pyranopterin phosphate + H2O = molybdopterin + 2 [molybdopterin-synthase sulfur-carrier protein]-C-terminal Gly-Gly + 2 H(+) [RHEA:26333]
Member: molybdopterin molybdotransferase (EC 2.10.1.1). Genes: SAMN05443999_101449 (A0A1H7H3N1), SAMN05443999_102186 (A0A1H7JM82), SAMN05443999_10954 (A0A1H7TUR8)
  adenylyl-molybdopterin + molybdate = Mo-molybdopterin + AMP + H(+) [RHEA:35047]
Member: GTP 3',8-cyclase (EC 4.1.99.22). Genes: moaA (SAMN05443999_103295, A0A1H7MEL7)
  GTP + AH2 + S-adenosyl-L-methionine = (8S)-3',8-cyclo-7,8-dihydroguanosine 5'-triphosphate + 5'-deoxyadenosine + L-methionine + A + H(+) [RHEA:49576]
Member: cyclic pyranopterin monophosphate synthase (EC 4.6.1.17). Genes: moaC (SAMN05443999_10953, A0A1H7TVS5)
  (8S)-3',8-cyclo-7,8-dihydroguanosine 5'-triphosphate = cyclic pyranopterin phosphate + diphosphate [RHEA:49580]
Other members. Genes: SAMN05443999_103132 (A0A1H7LUT1), SAMN05443999_110102 (A0A1H7UIA2)

Pathway: molybdopterin biosynthesis (cofactor biosynthesis) in Roseovarius azorensis.
